AGORA2 Leptotrichia hongkongensis JMUB5056: CoA synthesis
Organism: Leptotrichia hongkongensis JMUB5056
9 reactions and 8 genes.
Reactions are grouped by the subsystem they have in other AGORA2 strains.

1. 2 dehydropantoate 2 reductase (DPRr), EC 1.1.1.169
   2-Dehydropantoate + proton + Nicotinamide adenine dinucleotide phosphate - reduced <-> Nicotinamide adenine dinucleotide phosphate + (R)-Pantoate  (cytoplasm)
   Genes: Leptotrichia_hongkongensis_JMUB5056__.RAST.CDS.507
   MetaNetX MNXR1788

2. Pantothenate Kinase (PNTK), EC 2.7.1.33
   ATP + (R)-Pantothenate -> D-4-Phosphopantothenate + ADP + proton  (cytoplasm)
   Genes: Leptotrichia_hongkongensis_JMUB5056__.RAST.CDS.1260
   Rhea 16376; KEGG R03018; MetaNetX MNXR103050

3. Phosphopantothenate-Cysteine Ligase (PPNCL3), EC 6.3.2.-, 6.3.2.5
   D-4-Phosphopantothenate + ATP + L-cysteine -> N-((R)-4-Phosphopantothenoyl)-L-cysteine + AMP + proton + Diphosphate  (cytoplasm)
   Genes: Leptotrichia_hongkongensis_JMUB5056__.RAST.CDS.408
   Rhea 25159; KEGG R04230; MetaNetX MNXR103120

4. Phosphopantothenoylcysteine Decarboxylase (PPCDC), EC 4.1.1.36
   N-((R)-4-Phosphopantothenoyl)-L-cysteine + proton -> Carbon dioxide + Pantetheine 4-phosphate  (cytoplasm)
   Genes: Leptotrichia_hongkongensis_JMUB5056__.RAST.CDS.408 and Leptotrichia_hongkongensis_JMUB5056__.RAST.CDS.408
   Rhea 16796; KEGG R03269; MetaNetX MNXR103098

5. Phosphopantetheine Adenylyltransferase (Ec 2.7.7.3) (PTPAT)
   ATP + proton + Pantetheine 4-phosphate -> Dephospho-CoA + Diphosphate  (cytoplasm)
   Genes: Leptotrichia_hongkongensis_JMUB5056__.RAST.CDS.1436
   MetaNetX MNXR4514

6. Dephospho Coenzyme A Kinase (DPCOAK), EC 2.7.1.24
   ATP + Dephospho-CoA -> ADP + Coenzyme A + proton  (cytoplasm)
   Genes: Leptotrichia_hongkongensis_JMUB5056__.RAST.CDS.1576 or Leptotrichia_hongkongensis_JMUB5056__.RAST.CDS.1577
   Rhea 18248; KEGG R00130; MetaNetX MNXR97762

7. (R)-4-Phosphopantothenate:L-Cysteine Ligase Ec:6.3.2.5 (r0671)
   D-4-Phosphopantothenate + CTP + L-cysteine -> N-((R)-4-Phosphopantothenoyl)-L-cysteine + CMP + proton + Diphosphate  (cytoplasm)
   Genes: Leptotrichia_hongkongensis_JMUB5056__.RAST.CDS.408
   MetaNetX MNXR4400

8. acyl-carrier protein synthase (ACPS1), EC 2.7.8.7
   apoprotein + Coenzyme A -> acyl carrier protein + proton + adenosine 3,5-bismonophosphate(4-)  (cytoplasm)
   Genes: Leptotrichia_hongkongensis_JMUB5056__.RAST.CDS.223
   MetaNetX MNXR81542

9. [acyl-carrier-protein] phosphodiesterase (ACPpds), EC 3.1.4.14
   acyl carrier protein + Water -> apoprotein + proton + Pantetheine 4-phosphate  (cytoplasm)
   Genes: Leptotrichia_hongkongensis_JMUB5056__.RAST.CDS.538
   MetaNetX MNXR81549

Genes: Leptotrichia_hongkongensis_JMUB5056__.RAST.CDS.223, Leptotrichia_hongkongensis_JMUB5056__.RAST.CDS.538, Leptotrichia_hongkongensis_JMUB5056__.RAST.CDS.1576, Leptotrichia_hongkongensis_JMUB5056__.RAST.CDS.1577, Leptotrichia_hongkongensis_JMUB5056__.RAST.CDS.507, Leptotrichia_hongkongensis_JMUB5056__.RAST.CDS.1260, Leptotrichia_hongkongensis_JMUB5056__.RAST.CDS.408, Leptotrichia_hongkongensis_JMUB5056__.RAST.CDS.1436